L-tyrosine biosynthesis in Syntrophomonas zehnderi OL-4

Class: Amino-acid biosynthesis. Proteins placed by automatic annotation (unreviewed entries).

Sub-pathway: (4-hydroxyphenyl)pyruvate from prephenate (NAD(+) route)
Step 1 of 1: prephenate dehydrogenase (EC 1.3.1.12). Genes: 2697 (A0A0E4GCW6)
  prephenate + NAD(+) = 3-(4-hydroxyphenyl)pyruvate + CO2 + NADH [RHEA:13869]
